# Other types of O-glycan biosynthesis - Diaphorina citri (Asian citrus psyllid)
KEGG pathway dci00514
Organism: Diaphorina citri (Asian citrus psyllid) (Eukaryotes > Animals > Insects > other Insecta)
Derived from the reference map by orthology, which does not show that the pathway is active here.
Class: Metabolism > Glycan biosynthesis and metabolism

O-linked glycosylation is the attachment of monosaccharides to the hydroxyl groups of amino acids, mostly serine and threonine, and is found in eukaryotes, archaea and bacteria. O-glycans exhibit diverse types of modifications where the innermost monosaccharide is N-acetylgalactosamine (map00512), mannose in mammals (map00515), and others (this map) including N-acetylglucosamine, fucose, glucose, galactose, mannose in yeast and arabinose in plants.

Reactions:
UDP-alpha-D-galactose + Procollagen 5-hydroxy-L-lysine <=> UDP + 5-(D-Galactosyloxy)-L-lysine-procollagen (R03380, EC 2.4.1.50). Catalysed by collagen beta-1,O-galactosyltransferase: 103516933; lysyl hydroxylase/galactosyltransferase/glucosyltransferase: Plod (103506550).
UDP-glucose + 5-(D-Galactosyloxy)-L-lysine-procollagen <=> UDP + 1,2-D-Glucosyl-5-D-(galactosyloxy)-L-lysine-procollagen (R04491, EC 2.4.1.66). Catalysed by lysyl hydroxylase/galactosyltransferase/glucosyltransferase: Plod.
UDP-N-acetyl-D-galactosamine + [Protein]-L-serine <=> UDP + Tn antigen (R05907, EC 2.4.1.41). Catalysed by polypeptide N-acetylgalactosaminyltransferase: Pgant35A (103508975), 103511296, 103511297, 103520109, 103520149, 103520426, 103523581.
UDP-D-galactose + Tn antigen <=> UDP + Thomsen-Friedenreich antigen (R05908, EC 2.4.1.122). Catalysed by glycoprotein-N-acetylgalactosamine 3-beta-galactosyltransferase: 103506132, 103524515.
Dolichyl phosphate D-mannose + [Protein]-L-serine <=> Dolichyl phosphate + G13027 (R07620, EC 2.4.1.109). Catalysed by dolichyl-phosphate-mannose-protein mannosyltransferase: rt (103506750), 103514362.
GDP-L-fucose + [Protein]-L-serine <=> GDP + G13052 (R09295, EC 2.4.1.221). Catalysed by peptide-O-fucosyltransferase: 103506513, 103520307.
UDP-N-acetyl-D-glucosamine + G13052 <=> UDP + G13053 (R09296, EC 2.4.1.222). Catalysed by fringe: 103505607.
UDP-N-acetyl-D-glucosamine + [Protein]-L-serine <=> UDP + G12573 (R09304, EC 2.4.1.255). Catalysed by protein O-GlcNAc transferase: sxc (103507890); EGF domain-specific O-GlcNAc transferase: Eogt (103511568).
UDP-D-glucose + [Protein]-L-serine <=> UDP + G13051 (R09315, EC 2.4.1.376). Catalysed by EGF-domain serine glucosyl/xylosyltransferase: 108254559, 113473964.
UDP-D-xylose + G03532 <=> UDP + G10913 (R12637, EC 2.4.2.62). Catalysed by xylosyl alpha-1,3-xylosyltransferase: 103505046.
